Chromatin organisation > organelle machinery > SWI-B chromatin-remodeling complexes
Olea europaea, MapMan bin assignment (PLAZA 5.0)

Identifier: 12.6.1
Parent bin: Chromatin organisation > organelle machinery
Child terms with annotated genes: Chromatin organisation > organelle machinery > SWI-B chromatin-remodeling complexes > component SWIB (1)

Chromatin organisation > organelle machinery > SWI-B chromatin-remodeling complexes > component SWIB (1):
- Oeu010412.1
